Pyridoxine 5'-phosphate biosynthesis in Polaribacter pectinis

Class: Cofactor biosynthesis. Proteins placed by automatic annotation (unreviewed entries).

Sub-pathway: pyridoxine 5'-phosphate from D-erythrose 4-phosphate
Step 3 of 5: phosphoserine transaminase (EC 2.6.1.52). Genes: serC (H9W90_03635, A0A7G9LC75)
  4-(phosphooxy)-L-threonine + 2-oxoglutarate = (R)-3-hydroxy-2-oxo-4-phosphooxybutanoate + L-glutamate [RHEA:16573]
  O-phospho-L-serine + 2-oxoglutarate = 3-phosphooxypyruvate + L-glutamate [RHEA:14329]
Step 5 of 5: pyridoxine 5'-phosphate synthase (EC 2.6.99.2). Genes: pdxJ (H9W90_15250, A0A7G9LA73)
  3-amino-2-oxopropyl phosphate + 1-deoxy-D-xylulose 5-phosphate = pyridoxine 5'-phosphate + phosphate + 2 H2O + H(+) [RHEA:15265]
